# Protein homeostasis > ubiquitin-proteasome system > 26S proteasome > 19S regulatory particle > non-ATPase components > regulatory component RPN3

Organism: Trochodendron aralioides
Source: MapMan bin assignment (PLAZA 5.0)

Genes assigned to this bin (3):
- TAR376G0703
- TAR381G0159
- TAR628G1735

Identifier: 19.2.5.2.2.3
Parent bin: Protein homeostasis > ubiquitin-proteasome system > 26S proteasome > 19S regulatory particle > non-ATPase components
